Hopanoid biosynthesis in Rhodoplanes roseus

Class: Secondary metabolite biosynthesis. Proteins placed by automatic annotation (unreviewed entries).

Other members. Genes: shc (CH341_01455, A0A327L4B0)
